EMBL GEMs Tatumella saanichensis NML 06 3099: Amino acids and related molecules
Organism: Tatumella saanichensis NML 06 3099
3 reactions and 2 genes.
The model file names no subsystems; reactions are grouped by the subsystem or pathway that their identifiers have in BiGG, VMH, KEGG or MetaCyc, so a group may be only a fragment of its pathway.

1. D alanyl aminopeptidase, EC 3.4.13.22
   D-Alanyl-D-alanine + H2O => 2 D-Alanine  (extracellular space)
   Genes: WP_029686241.1

2. O succinylhomoserine lyase  methanethiol, EC 4.2.99.9
   O-Succinyl-L-homoserine + Methanethiol => H+ + L-Methionine + Succinate  (cytosol)

3. Tryptophanase  L cysteine, EC 4.4.1.1, 4.4.1.28, 4.4.1.8
   L-Cysteine + H2O => H+ + Hydrogen sulfide + Ammonium + Pyruvate  (cytosol)
   Genes: WP_029686850.1

Genes: WP_029686241.1, WP_029686850.1